Signaling by Insulin receptor

Organism: Canis familiaris
Source: Reactome R-CFA-74752; GO: insulin receptor signaling pathway (GO:0008286)

Inferred computationally, by protein orthology, from the curated human pathway; names of forms and residue numbers follow that pathway's proteins.

PMID: 8276779

Parent pathway: Signaling by Receptor Tyrosine Kinases
Contains the pathways:
- Insulin receptor recycling
- Insulin receptor signalling cascade

Steps in order:

1. Insulin binds the insulin receptor
Equation: Insulin receptor [plasma membrane] + Insulin [extracellular region] -> Insulin:Insulin receptor [plasma membrane]
Where:
  Insulin receptor = complex of 2 INSR(763-1382), 2 INSR(28-758)
  Insulin = complex of 4xHC-INS(90-110), 2xHC-INS(25-54)
  4xHC-INS(90-110): with L-cystine (cross-link) at 95, L-cystine (cross-link) at 109, L-cystine (cross-link) at 96
  2xHC-INS(25-54): with L-cystine (cross-link) at 31, L-cystine (cross-link) at 43
  Insulin:Insulin receptor = complex of Insulin receptor, Insulin
PMID: 8276779, 7781591, 1898103, 11737239
Follows, from another pathway: Re-integration of insulin receptor into plasma membrane (in Insulin receptor recycling)
Next: step 2

2. Autophosphorylation of insulin receptor
Equation: Insulin:Insulin receptor [plasma membrane] + 12 ATP [cytosol] -> Insulin:p-6Y-Insulin receptor [plasma membrane] + 12 ADP [cytosol]
Catalyst: Insulin:Insulin receptor [plasma membrane], insulin receptor activity (active unit: INSR(763-1382)) (EC 2.7.10.1)
Where:
  Insulin:p-6Y-Insulin receptor = complex of p-6Y-insulin receptor, Insulin
  p-6Y-insulin receptor = complex of 2 INSR(28-758), 2 phospho-INSR
  phospho-INSR: with O4'-phospho-L-tyrosine at 999, O4'-phospho-L-tyrosine at 1185, O4'-phospho-L-tyrosine at 1189, O4'-phospho-L-tyrosine at 1190, O4'-phospho-L-tyrosine at 1355, O4'-phospho-L-tyrosine at 1361
PMID: 3166375
Next: step 3
Leads on, in another pathway, to: Binding of SHC1 to insulin receptor (in Insulin receptor signalling cascade); Binding of Grb10 to the insulin receptor (in Signal attenuation); Binding of IRS to insulin receptor (in IRS activation)

3. Internalisation of the insulin receptor
Equation: Insulin:p-6Y-Insulin receptor [plasma membrane] -> Insulin:p-6Y-insulin receptor [endosome membrane]
Where:
  Insulin:p-6Y-insulin receptor = complex of insulin, p-6Y-insulin receptor
  insulin = complex of INS(25-54), INS(90-110)
PMID: 8760075, 9609114, 18406720
Leads on, in another pathway, to: Dissociation of insulin from insulin receptor (in Insulin receptor recycling)

Genes (sub-pathways included) (73): A0A8I3NHF3, ATP6AP1, ATP6V0A1, ATP6V0A4, ATP6V0B, ATP6V0C, ATP6V0D1, ATP6V0D2, ATP6V0E1, ATP6V1A, ATP6V1B1, ATP6V1B2, ATP6V1C1, ATP6V1C2, ATP6V1D, ATP6V1E1, ATP6V1E2, ATP6V1F, ATP6V1G1, ATP6V1G3, ATP6V1H, CTSD, FGF1, FGF10, FGF16, FGF17, FGF18, FGF19, FGF20, FGF22, FGF23, FGF3, FGF4, FGF5, FGF6, FGF8, FGF9, FGFR1, FGFR2, FGFR3, FGFR4, FLT3, FLT3LG, FRS2, GAB1, GAB2, GRB10, GRB2, IDE, INS, INSR, IRS1, IRS2, KL, KLB, MAPK1, MAPK3, PDE3B, PDPK1, PIK3C3, PIK3CA, PIK3CB, PIK3R1, PIK3R2, PIK3R4, PTPN1, PTPN11, PTPRF, SHC1, SOS1, TCIRG1, TCTN2, TLR9